Organism: Malus domestica
Source: MapMan bin assignment (PLAZA 5.0)

Genes assigned to this bin (3):
- MD10G1003100
- MD12G1125200
- MD12G1125400

MapMan bin: Amino acid metabolism > degradation > arginine > urease accessory protein activities > urease accessory protein (ureF)
Identifier: 4.2.1.3.2
Parent bin: Amino acid metabolism > degradation > arginine > urease accessory protein activities
